Ligand: lgals9l4
Organism: Danio rerio

Receptors in cell-cell communication lists:
cd44a: listed by CellChatDB; GALECTIN signalling; secreted signaling; PMID 25065622
cd44b: listed by CellChatDB; GALECTIN signalling; secreted signaling; PMID 25065622